L-homocysteine biosynthesis in Cellvibrio japonicus Ueda107

Class: Amino-acid biosynthesis. Proteins placed by automatic annotation (unreviewed entries).

Sub-pathway: L-homocysteine from S-adenosyl-L-homocysteine
Step 1 of 1: adenosylhomocysteinase (EC 3.13.2.1). Genes: ahcY (CJA_0206, B3PGF1)
  S-adenosyl-L-homocysteine + H2O = L-homocysteine + adenosine [RHEA:21708]
